One subsystem of Vibrio_splendidus_S51_bc46_testmultiplegenomes (TheMEMOLab/SalmonMicrobialGenomeAtlas_SMGA), a genome-scale metabolic model of Vibrio splendidus: 26 reactions and 36 genes.

1. aldehyde dehydrogenase (aminoacetaldehyde, nad[c])
   Aminoacetaldehyde + H2O + NAD+ <=> Glycine + 2 H+ + NADH  (cytosol)
   Genes: Vibrio_splendidus_S51_bc46__testmultiplegenomes.RAST.CDS.4494 or Vibrio_splendidus_S51_bc46__testmultiplegenomes.RAST.CDS.4151 or Vibrio_splendidus_S51_bc46__testmultiplegenomes.RAST.CDS.1879 or Vibrio_splendidus_S51_bc46__testmultiplegenomes.RAST.CDS.4463

2. acetaldehyde dehydrogenase (acetylating), EC 1.2.1.10
   Acetaldehyde + CoA + NAD+ <=> Acetyl-CoA + H+ + NADH  (cytosol)
   Genes: (Vibrio_splendidus_S51_bc46__testmultiplegenomes.RAST.CDS.3717 or Vibrio_splendidus_S51_bc46__testmultiplegenomes.RAST.CDS.2221 or Vibrio_splendidus_S51_bc46__testmultiplegenomes.RAST.CDS.4119) or Vibrio_splendidus_S51_bc46__testmultiplegenomes.RAST.CDS.2221

3. Acetyl-CoA:carbon-dioxide ligase (ADP-forming)
   Acetyl-CoA + Carboxybiotin-carboxyl-carrier protein => Holocarboxylase (biotin covalent bound to Lys residue of apoC) + Malonyl-CoA  (cytosol)
   Genes: (Vibrio_splendidus_S51_bc46__testmultiplegenomes.RAST.CDS.1312 or Vibrio_splendidus_S51_bc46__testmultiplegenomes.RAST.CDS.2269) and Vibrio_splendidus_S51_bc46__testmultiplegenomes.RAST.CDS.2409

4. phosphotransacetylase, EC 2.3.1.8
   Acetyl-CoA + phosphate <=> Acetyl phosphate + CoA  (cytosol)
   Genes: Vibrio_splendidus_S51_bc46__testmultiplegenomes.RAST.CDS.2188 or Vibrio_splendidus_S51_bc46__testmultiplegenomes.RAST.CDS.4593

5. acetate kinase, EC 2.7.2.1, 2.7.2.15
   Acetate + ATP <=> Acetyl phosphate + ADP  (cytosol)
   Genes: Vibrio_splendidus_S51_bc46__testmultiplegenomes.RAST.CDS.2187 or Vibrio_splendidus_S51_bc46__testmultiplegenomes.RAST.CDS.4689

6. acylphosphatase (2), EC 3.6.1.7
   Acetyl phosphate + H2O => Acetate + H+ + phosphate  (cytosol)
   Genes: Vibrio_splendidus_S51_bc46__testmultiplegenomes.RAST.CDS.1723

7. alcohol dehydrogenase (glycerol), EC 1.1.1.21, 1.1.1.72
   D-Glyceraldehyde + H+ + NADH <=> Glycerol + NAD+  (cytosol)
   Genes: Vibrio_splendidus_S51_bc46__testmultiplegenomes.RAST.CDS.4119 or Vibrio_splendidus_S51_bc46__testmultiplegenomes.RAST.CDS.3717 or Vibrio_splendidus_S51_bc46__testmultiplegenomes.RAST.CDS.2221

8. Alcohol Dehydrogenase (D-Lactaldehyde)
   (R)-lactaldehyde + NAD+ => H+ + methylglyoxal + NADH  (cytosol)
   Genes: Vibrio_splendidus_S51_bc46__testmultiplegenomes.RAST.CDS.362

9. Aldose Reductase (Methylglyoxal), EC 1.1.1, 1.1.1.-
   H+ + methylglyoxal + NADPH => hydroxyacetone + NADP+  (cytosol)
   Genes: Vibrio_splendidus_S51_bc46__testmultiplegenomes.RAST.CDS.4149

10. Lactoylglutathione Lyase, EC 4.4.1.5
   Reduced glutathione + methylglyoxal => (R)-S-lactoylglutathionate(1-)  (cytosol)
   Genes: Vibrio_splendidus_S51_bc46__testmultiplegenomes.RAST.CDS.2211 or Vibrio_splendidus_S51_bc46__testmultiplegenomes.RAST.CDS.1018

11. Hydroxyacylglutathione Hydrolase, EC 3.1.2.6
   H2O + (R)-S-lactoylglutathionate(1-) => Reduced glutathione + H+ + D-lactate  (cytosol)
   Genes: Vibrio_splendidus_S51_bc46__testmultiplegenomes.RAST.CDS.2402

12. D-Lactate Dehydrogenase, EC 1.1.1.28
   D-lactate + NAD+ <=> H+ + NADH + Pyruvate  (cytosol)
   Genes: Vibrio_splendidus_S51_bc46__testmultiplegenomes.RAST.CDS.4017

13. 2-aceto-2-hydroxybutanoate synthase, EC 2.2.1.6
   2-Oxobutanoate + H+ + Pyruvate => (S)-2-Aceto-2-hydroxybutanoate + CO2  (cytosol)
   Genes: (Vibrio_splendidus_S51_bc46__testmultiplegenomes.RAST.CDS.3144 or Vibrio_splendidus_S51_bc46__testmultiplegenomes.RAST.CDS.397) or (Vibrio_splendidus_S51_bc46__testmultiplegenomes.RAST.CDS.398 or Vibrio_splendidus_S51_bc46__testmultiplegenomes.RAST.CDS.3145)

14. pyruvate dehydrogenase, EC 1.2.1, 1.2.1.51, 1.2.4.1
   CoA + NAD+ + Pyruvate => Acetyl-CoA + CO2 + NADH  (cytosol)
   Genes: Vibrio_splendidus_S51_bc46__testmultiplegenomes.RAST.CDS.2929 or Vibrio_splendidus_S51_bc46__testmultiplegenomes.RAST.CDS.2643 or Vibrio_splendidus_S51_bc46__testmultiplegenomes.RAST.CDS.2641 or Vibrio_splendidus_S51_bc46__testmultiplegenomes.RAST.CDS.2642

15. pyruvate formate lyase, EC 2.3.1.54
   CoA + Pyruvate => Acetyl-CoA + Formate  (cytosol)
   Genes: Vibrio_splendidus_S51_bc46__testmultiplegenomes.RAST.CDS.2129

16. D-lactate dehydrogenase
   D-lactate + Ubiquinone-8 => Pyruvate + Ubiquinol-8  (cytosol)
   Genes: Vibrio_splendidus_S51_bc46__testmultiplegenomes.RAST.CDS.4017

17. alcohol dehydrogenase (butanol), EC 1.1.1, 1.1.1.-
   butanol + NAD+ <=> Butanal + H+ + NADH  (cytosol)
   Genes: Vibrio_splendidus_S51_bc46__testmultiplegenomes.RAST.CDS.4149

18. alcohol dehydrogenase Propanal
   H+ + NADH + Propanal <=> NAD+ + 1-Propanol  (cytosol)
   Genes: Vibrio_splendidus_S51_bc46__testmultiplegenomes.RAST.CDS.4119 or Vibrio_splendidus_S51_bc46__testmultiplegenomes.RAST.CDS.3717 or Vibrio_splendidus_S51_bc46__testmultiplegenomes.RAST.CDS.2221

19. Lactaldehyde Dehydrogenase, EC 1.2.1.22
   H2O + (S)-lactaldehyde + NAD+ => 2 H+ + L-lactate + NADH  (cytosol)
   Genes: Vibrio_splendidus_S51_bc46__testmultiplegenomes.RAST.CDS.3605

20. L-Lactate dehydrogenase, irreversible
   2 Ferricytochrome c + L-lactate => 2 Ferrocytochrome C + 2 H+ + Pyruvate  (cytosol)
   Genes: Vibrio_splendidus_S51_bc46__testmultiplegenomes.RAST.CDS.4351

21. L-Lactate dehydrogenase (ubiquinone), EC 1.1.2.3
   L-lactate + Ubiquinone-8 => Pyruvate + Ubiquinol-8  (cytosol)
   Genes: Vibrio_splendidus_S51_bc46__testmultiplegenomes.RAST.CDS.4351

22. L-Lactate dehydrogenase (menaquinone), EC 1.1.2.3
   L-lactate + Menaquinone 8 => Menaquinol 8 + Pyruvate  (cytosol)
   Genes: Vibrio_splendidus_S51_bc46__testmultiplegenomes.RAST.CDS.4351

23. Malic Enzyme (NADP), EC 1.1.1.40
   L-malate + NADP+ => CO2 + NADPH + Pyruvate  (cytosol)
   Genes: Vibrio_splendidus_S51_bc46__testmultiplegenomes.RAST.CDS.2943

24. phosphoenolpyruvate carboxylase, reversible
   H+ + Oxaloacetate + phosphate <=> CO2 + H2O + Phosphoenolpyruvate  (cytosol)
   Genes: Vibrio_splendidus_S51_bc46__testmultiplegenomes.RAST.CDS.2937

25. Dihydroxyacetone phosphotransferase, EC 2.7.1.121
   glycerone + Phosphoenolpyruvate => Dihydroxyacetone phosphate + Pyruvate  (cytosol)
   Genes: Vibrio_splendidus_S51_bc46__testmultiplegenomes.RAST.CDS.2365

26. Methylglyoxal Synthase, EC 4.2.3.3
   Dihydroxyacetone phosphate => methylglyoxal + phosphate  (cytosol)
   Genes: Vibrio_splendidus_S51_bc46__testmultiplegenomes.RAST.CDS.3698

Subsystem: Pyruvate metabolism